Propanoate degradation in Telluria aromaticivorans

Class: Organic acid metabolism. Proteins placed by automatic annotation (unreviewed entries).

Member: methylisocitrate lyase (EC 4.1.3.30). Genes: prpB (HGB41_12210, A0A7Y2P032)
  (2S,3R)-3-hydroxybutane-1,2,3-tricarboxylate = pyruvate + succinate [RHEA:16809]
